A KEGG organism pathway
Organism: Paenibacillus glycanilyticus DQ-1
Derived from the reference map by orthology, which does not show that the pathway is active here.
Only part of this genome's gene assignments is listed here.

[Reactions]
* Pyruvate => (S)-2-Acetolactate. (S)-2-Acetolactate + CO2 <=> 2 Pyruvate (R00226, EC 2.2.1.6). Catalysed by acetolactate synthase I/III small subunit: ilvN (ACR9FF_06860), ilvN (ACR9FF_14450).

This pathway is Butanoate metabolism - Paenibacillus glycanilyticus DQ-1.
KEGG pathway pgly00650
Class: Metabolism > Carbohydrate metabolism
